16bestgem Heterosigma akashiwo: plasmalogen biosynthesis I (aerobic)
Organism: Heterosigma akashiwo
8 reactions and 17 genes.

- a long-chain fatty acyl-CoA + glycerone phosphate → a 1-long-chain acyl-glycerone 3-phosphate + coenzyme A in the cytosol. acyl-CoA:glycerone-phosphate O-acyltransferase, encoded by (H_akashiwo_Contig47_24_1) or (H_akashiwo_Contig329_16_1 and H_akashiwo_Contig1366_3_1) or (H_akashiwo_Contig47_24_1 and H_akashiwo_Contig47_23_1).
- choline + ATP → H+ + phosphocholine + ADP in the cytosol. ATP:choline phosphotransferase, encoded by (H_akashiwo_Contig466_18_1) or (H_akashiwo_Contig2499_2_1).
- ethanolamine + ATP → H+ + O-phosphoethanolamine + ADP in the cytosol. ATP:ethanolamine O-phosphotransferase, encoded by (H_akashiwo_Contig466_18_1) or (H_akashiwo_Contig2499_2_1).
- H+ + O-phosphoethanolamine + CTP → CDP-ethanolamine + diphosphate in the cytosol. CTP:ethanolamine-phosphate cytidylyltransferase, encoded by H_akashiwo_Contig19_35_1.
- CDP-ethanolamine + a 2-acyl-1-alkyl-sn-glycerol → CMP + H+ + a plasmanylethanolamine in the cytosol. RXN-17731, encoded by H_akashiwo_Contig812_3_1.
- a 1-alkyl-glycerone 3-phosphate + NADPH + H+ → a 1-alkyl-sn-glycerol 3-phosphate + NADP+ in the cytosol. acyl/alkyl-DHAP reductase, encoded by H_akashiwo_Contig875_2_1.
- H2O + a 2-acyl-1-alkyl-sn-glycerol 3-phosphate → a 2-acyl-1-alkyl-sn-glycerol + phosphate in the cytosol. RXN-17730, encoded by (H_akashiwo_Contig39_15_1 and H_akashiwo_Contig1363_2_1) or (H_akashiwo_Contig11_29_1) or (H_akashiwo_Contig1229_6_1 and H_akashiwo_Contig1473_1_1) or (H_akashiwo_Contig262_8_1) or (H_akashiwo_Contig1363_2_1) or (H_akashiwo_Contig39_15_1).
- a 2-acyl-1-alkyl-sn-glycerol + CDP-choline → a plasmanylcholine + CMP + H+ in the cytosol. RXN-17733, encoded by (H_akashiwo_Contig116_18_1) or (H_akashiwo_Contig813_6_1) or (H_akashiwo_Contig812_3_1).

Genes: H_akashiwo_Contig47_24_1, H_akashiwo_Contig329_16_1, H_akashiwo_Contig1366_3_1, H_akashiwo_Contig47_23_1, H_akashiwo_Contig19_35_1, H_akashiwo_Contig466_18_1, H_akashiwo_Contig2499_2_1, H_akashiwo_Contig875_2_1, H_akashiwo_Contig39_15_1, H_akashiwo_Contig1363_2_1, H_akashiwo_Contig11_29_1, H_akashiwo_Contig1229_6_1, H_akashiwo_Contig1473_1_1, H_akashiwo_Contig262_8_1, H_akashiwo_Contig812_3_1, H_akashiwo_Contig116_18_1, H_akashiwo_Contig813_6_1